One subsystem of EMBL GEMs Leucobacter chironomi DSM 19883, a genome-scale metabolic model of Leucobacter chironomi DSM 19883: 3 reactions and 2 genes.
The model file names no subsystems; reactions are grouped by the subsystem or pathway that their identifiers have in BiGG, VMH, KEGG or MetaCyc, so a group may be only a fragment of its pathway.

reaction | equation | compartment | EC | gene rule | PMID
Benzyl alcohol dehydrogenase | NAD+ + Benzyl alcohol <=> H+ + NADH + Benzaldehyde | cytosol | 1.1.1.90 | WP_024355398.1 | -
Benzaldehyde dehydrogenase | H2O + NAD+ + Benzaldehyde => 2 H+ + NADH + Benzoate | cytosol | 1.2.1.29 | WP_029746447.1 | -
VNDH 2 | H2O + NAD+ + 4-Hydroxybenzaldehyde => 4-Hydroxybenzoate + 2 H+ + NADH | cytosol | 1.2.1.64 | WP_029746447.1 | -

Genes: WP_024355398.1, WP_029746447.1

Subsystem: Aromatic Compound degradation